Organism: Cucumis sativus
Source: MapMan bin assignment (MapMan store resource 536)

Dolichol-phosphate biosynthesis (4):
csav3_1g013400, csav3_2g036400, csav3_6g016250, csav3_7g000470

DPMS dolichol-phosphate-mannose synthase complex (2):
csav3_3g001440 csav3_4g037210

Dolichol-phosphate-glucose synthase (2):
csav3_5g026660, csav3_5g008030

Oligosaccharide precursor assembly (14):
csav3_1g039140, csav3_3g001520, csav3_3g020610, csav3_4g004040, csav3_4g008070, csav3_4g024980, csav3_4g027630, csav3_4g033140, csav3_5g010300, csav3_5g023450, csav3_6g006460, csav3_6g006720, csav3_7g010060, csav3_7g029100

Oligosaccharyl transferase (OST) complex (10):
csav3_1g007490, csav3_1g015830, csav3_1g024100, csav3_2g014400, csav3_3g001340, csav3_5g036240, csav3_6g031390, csav3_6g049210, csav3_ung055460, csav3_ung055470

Complex maturation (12):
csav3_2g019750, csav3_3g018500, csav3_3g041960, csav3_4g017580, csav3_5g030370, csav3_5g032750, csav3_6g004710, csav3_7g001910, csav3_7g002510, csav3_7g008560, csav3_7g018720, csav3_7g033750

Paucimannosidic formation (3):
csav3_5g006710, csav3_3g032600, csav3_2g009420

MapMan bin: Protein modification > glycosylation > N-linked glycosylation
Identifier: 18.1.1
Parent bin: Protein modification > glycosylation
Child terms with annotated genes: Protein modification > glycosylation > N-linked glycosylation > dolichol-phosphate biosynthesis (4); Protein modification > glycosylation > N-linked glycosylation > DPMS dolichol-phosphate-mannose synthase complex (2); Protein modification > glycosylation > N-linked glycosylation > dolichol-phosphate-glucose synthase (ALG5) (2); Protein modification > glycosylation > N-linked glycosylation > dolichol-phosphate-linked oligosaccharide precursor assembly (14); Protein modification > glycosylation > N-linked glycosylation > oligosaccharyl transferase (OST) complex (10); Protein modification > glycosylation > N-linked glycosylation > complex N-glycan maturation (12); Protein modification > glycosylation > N-linked glycosylation > paucimannosidic N-glycan formation (3)
